Translation factors in Citromicrobium JL477

Genome GCF_001304795.1 (Alphaproteobacteria); 11 of 21 orthologous groups present.

- TufA, Translation elongation factor EF-Tu, a GTPase (COG0050): WG74_RS14275 (WP_010234660.1, 396 aa)
- Pth, Peptidyl-tRNA hydrolase (COG0193; EC 3.1.1.29): WG74_RS09855 (WP_010237970.1, 189 aa)
  an N-acyl-L-alpha-aminoacyl-tRNA + H2O = an N-acyl-L-amino acid + a tRNA + H(+)
- PrfA, Protein chain release factor RF1 (COG0216): WG74_RS01310 (WP_010233061.1, 355 aa)
- Efp, Translation elongation factor P (EF-P)/translation initiation factor 5A (eIF-5A) (COG0231): WG74_RS10395 (WP_010237765.1, 187 aa)
- Tsf, Translation elongation factor EF-Ts (COG0264): WG74_RS12625 (WP_010239293.1, 308 aa)
- InfC, Translation initiation factor IF-3 (COG0290): WG74_RS04645 (WP_082379104.1, 180 aa)
- InfA, Translation initiation factor IF-1 (COG0361): WG74_RS04880 (WP_010236168.1, 88 aa), WG74_RS08330 (WP_010238572.1, 85 aa)
- FusA, Translation elongation factor EF-G, a GTPase (COG0480): WG74_RS14280 (WP_010234658.1, 710 aa)
- InfB, Translation initiation factor IF-2, a GTPase (COG0532): WG74_RS13140 (WP_010239938.1, 861 aa)
- PrfB, Protein chain release factor PrfB (COG1186): WG74_RS00570 (WP_010233707.1, 139 aa), WG74_RS10990 (WP_010237507.1, 375 aa)
- PrfC, Peptide chain release factor RF-3 (COG4108): WG74_RS02280 (WP_010239720.1, 520 aa)
Not found in this genome: SUI1 (COG0023), SUI2 (COG1093), GCD2 (COG1184), eRF1 (COG1503), GCD7 (COG1601), TIF6 (COG1976), EFB1 (COG2092), SelB (COG3276), TEF1 (COG5256), GCD11 (COG5257)
